Lipopolysaccharide biosynthesis in Litoreibacter janthinus

Class: Bacterial outer membrane biogenesis. Proteins placed by automatic annotation (unreviewed entries).

Member: 3-deoxy-8-phosphooctulonate synthase (EC 2.5.1.55). Genes: kdsA (SAMN04488002_0228, A0A1I6FSJ6)
  D-arabinose 5-phosphate + phosphoenolpyruvate + H2O = 3-deoxy-alpha-D-manno-2-octulosonate-8-phosphate + phosphate [RHEA:14053]
